D-glycero-D-manno-heptose 7-phosphate biosynthesis in Pseudacidovorax intermedius

Class: Carbohydrate biosynthesis. Proteins placed by automatic annotation (unreviewed entries).

Sub-pathway: D-glycero-alpha-D-manno-heptose 7-phosphate and D-glycero-beta-D-manno-heptose 7-phosphate from sedoheptulose 7-phosphate
Step 1 of 1: D-sedoheptulose-7-phosphate isomerase (EC 5.3.1.28). Genes: gmhA (DFR41_101180, A0A370FL71)
  2 D-sedoheptulose 7-phosphate = D-glycero-alpha-D-manno-heptose 7-phosphate + D-glycero-beta-D-manno-heptose 7-phosphate [RHEA:27489]
